Organism: Quercus suber
Source: CorkoakCyc enzyme list, placed on PMN pathways by enzyme name (computationally predicted pathway/genome database)

Reactions in order:
1. (+)-7-epi-jasmonoyl-L-isoleucine + NADPH + dioxygen + H+ => (+)-7-epi-12-hydroxyjasmonoyl-L-isoleucine + NADP+ + H2O (EC 1.14.13)
   enzyme: jasmonoyl-L-amino acid 12-hydroxylase, encoded by LOC112003965, LOC112005217, LOC112020942, LOC112012674
2. (+)-7-epi-12-hydroxyjasmonoyl-L-isoleucine + a reduced [NADPH-hemoprotein reductase] + dioxygen => (+)-7-epi-12-oxojasmonoyl-L-isoleucine + an oxidized [NADPH-hemoprotein reductase] + 2 H2O
   no enzyme is linked to this step in the database
3. (+)-7-epi-12-oxojasmonoyl-L-isoleucine + a reduced [NADPH-hemoprotein reductase] + dioxygen => (+)-7-epi-12-hydroxy-12-oxojasmonoyl-L-isoleucine + H2O + an oxidized [NADPH-hemoprotein reductase] + H+
   no enzyme is linked to this step in the database
4. (+)-7-epi-12-hydroxyjasmonoyl-L-isoleucine + H2O => cis-tuberonic acid + L-isoleucine (EC 3.5.1.127)
   enzyme: jasmonoyl-L-isoleucine hydrolase, encoded by LOC112004011, LOC112004032, LOC112006740, LOC111993955, LOC111982956, LOC111982971, LOC111985098, LOC111986913
   follows step 1
5. UDP-α-D-glucose + cis-tuberonic acid => cis-tuberonic acid glucoside + UDP + H+ (EC 2.4.1.-)
   no enzyme is linked to this step in the database
6. tuberonic acid + 3'-phosphoadenylyl-sulfate => adenosine 3',5'-bisphosphate + a 12-hydroxyjasmonate sulfate + H+ (EC 2.8.2)
   enzyme: 12-hydroxyjasmonate sulfotransferase, encoded by LOC112017174, LOC112006014, LOC112028596, LOC112029706
   follows step 4

Genes (16): LOC112003965, LOC112005217, LOC112020942, LOC112012674, LOC112004011, LOC112004032, LOC112006740, LOC111993955, LOC111982956, LOC111982971, LOC111985098, LOC111986913, LOC112017174, LOC112006014, LOC112028596, LOC112029706

This is the pathway jasmonoyl-L-isoleucine inactivation

Identifier: PWY-7859
Pathway class: Metabolite Inactivation
Linked pathways: (+)-7-epi-jasmonoyl-L-isoleucine -> jasmonoyl-amino acid conjugates biosynthesis I
Expected taxonomic range: Viridiplantae
Expected taxonomic range: Viridiplantae
References: PMID 27459369, 17995915, 21576464, 25210037, 24467969, 12637544

Summary (from the reference record of this pathway):
Jasmonates, including the conjugate jasmonoyl-L-isoleucine (JA-ILe), are an important class of compounds, related to jasmonic acid, found in many, if not all, plant species. These compounds may participate in a number of biological processes including resistance to herbivores and some pathogens, senescence, reproductive development, and protection against ozone [PMID 16807821, 17513307, 19025383]. The hormonal action of jasmonate is controlled by the precise balance between its biosynthesis and inactivation. One of the main inactivation pathways is the oxidation of jasmonoyl-L-isoleucine at the C-12 position. Three successive oxidation steps, catalyzed by cytochromes P450 CYP94B3 and CYP94C1, can convert the compound to (+)-7-epi-12-hydroxyjasmonoyl-L-isoleucine (12-OHJA), (+)-7-epi-12-oxojasmonoyl-L-isoleucine and (+)-7-epi-12-hydroxy-12-oxojasmonoyl-L-isoleucine [PMID 22215670, 26164240]. The biological role of 12-OHJA is ambiguous. It has been shown to induce tuber formation in potatoes. It appears not to effect root growth and germination in tomato [PMID 17995915], although it does prompt distinct sets of transcriptional changes in that plant [PMID 17995915]. 12OH-JA-Ile is less effective than JA-Ile in promoting COI1-JAZ interaction, although it still maintains some activity as a receptor ligand [PMID 21576464]. 12COOH-JA-Ile, on the other hand, is completely inactive in promoting COI1-JAZ interaction [PMID 25210037]. A branching point exists at the level of (+)-7-epi-12-hydroxyjasmonoyl-L-isoleucine due to the action of hydrolases encoded by the ILL4 and ILL6 genes, which liberate the isoleucyl group, generating cis-tuberonic acid, which so far appears to be inactive. cis-tuberonic acid is known to be sulfated into a 12-hydroxyjasmonate sulfate (12-OHJA) [PMID 17995915] and glucosylated into cis-tuberonic acid glucoside [PMID 24467969]. No biological activity has been attributed to the sulfated 12-OHJA derivative. Unlike methyl JA, a 12-hydroxyjasmonate sulfate does not inhibit germination or root elongation in tomato seedlings [PMID 17995915]. Its fate is also not clear, but it is not likely to be a hydrolyzable storage form of hydroxyjasmonate because the Arabidopsis genome is not predicted to encode sulfatases [PMID 12637544].
